# Exopolysaccharide biosynthesis - Enterobacter soli
KEGG pathway eas00543
Organism: Enterobacter soli (Prokaryotes > Bacteria > Enterobacteria > Enterobacter)
Derived from the reference map by orthology, which does not show that the pathway is active here.
Class: Metabolism > Glycan biosynthesis and metabolism

Extracellular polysaccharides or exopolysaccharides (EPS) are diverse macromolecules synthesized by microorganisms and secreted into the surrounding environment. Major parts of biofilms for bacterial communities are formed by exopolysaccharides, such as colonic acid, alginate, Psl polysaccharide, poly-N-acetyl-glucosamine and vibrio polysaccharide. Other examples of EPSs include amylovoran and stewartan in plant-pathogenic bacteria, as well as industrially used xanthan.

## Genes
- Entas_2814: Undecaprenyl-phosphate glucose phosphotransferase [K03606; EC 2.7.8.31]
- Entas_2817: glycosyl transferase group 1 [K03208]
- Entas_2821: transferase hexapeptide repeat containing protein [K03818; EC 2.3.1.-]
- Entas_2822: glycosyl transferase family 2 [K13683; EC 2.4.-.-]
- Entas_2824: putative glycosyl transferase [K13684; EC 2.4.-.-]
- Entas_2825: putative colanic acid biosynthesis acetyltransferase WcaB [K03819; EC 2.3.1.-]
- Entas_2826: glycosyl transferase family 2 [K25875]
- Entas_2811: glycosyl transferase group 1 [K16703; EC 2.4.-.-]
- Entas_2812: polysaccharide pyruvyl transferase [K16710]
- Entas_4285: undecaprenyl-phosphate alpha-N-acetylglucosaminyl 1-phosphatetransferase [K02851; EC 2.7.8.33, 2.7.8.35]
- Entas_4276: UDP-N-acetyl-D-mannosaminuronic acid transferase [K02852; EC 2.4.1.180]
- Entas_4278: 4-alpha-L-fucosyltransferase [K12582; EC 2.4.1.325]
- Entas_0137: serine O-acetyltransferase [K00640; EC 2.3.1.30]
